Sulfur metabolism - Formicincola oecophyllae
KEGG pathway swf00920
Organism: Formicincola oecophyllae (Prokaryotes > Bacteria > Alphaproteobacteria > Formicincola)
Derived from the reference map by orthology, which does not show that the pathway is active here.
Class: Metabolism > Energy metabolism

Sulfur is an essential element for life and the metabolism of organic sulfur compounds plays an important role in the global sulfur cycle. Sulfur occurs in various oxidation states ranging from +6 in sulfate to -2 in sulfide (H2S). Sulfate reduction can occur in both an energy consuming assimilatory pathway and an energy producing dissimilatory pathway. The assimilatory pathway, which is found in a wide range of organisms, produces reduced sulfur compounds for the biosynthesis of S-containing amino acids and does not lead to direct excretion of sulfide. In the dissimilatory pathway, which is restricted to obligatory anaerobic bacterial and archaeal lineages, sulfate (or sulfur) is the terminal electron acceptor of the respiratory chain producing large quantities of inorganic sulfide. Both pathways start from the activation of sulfate by reaction with ATP to form adenylyl sulfate (APS). In the assimilatory pathway APS is converted to 3'-phosphoadenylyl sulfate (PAPS) and then reduced to sulfite, and sulfite is further reduced to sulfide by the assimilatory sulfite reductase. In the dissimilatory pathway APS is directly reduced to sulfite, and sulfite is further reduced to sulfide by the dissimilatory sulfite reductase. The capacity for oxidation of sulfur is quite widespread among bacteria and archaea, comprising phototrophs and chemolithoautotrophs. The SOX (sulfur-oxidation) system is a well-known sulfur oxidation pathway and is found in both photosynthetic and non-photosynthetic sulfur-oxidizing bacteria. Green sulfur bacteria and purple sulfur bacteria carry out anoxygenic photosynthesis with reduced sulfur compounds such as sulfide and elemental sulfur, as well as thiosulfate (in some species with the SOX system), as the electron donor for photoautotrophic growth. In some chemolithoautotrophic sulfur oxidizers (such as Thiobacillus denitrificans), it has been suggested that dissimilatory sulfur reduction enzymes operate in the reverse direction, forming a sulfur oxidation pathway from sulfite to APS and then to sulfate.

Cysteine biosynthesis, serine => cysteine (module M00021, complete in this genome):
1) L-Serine => O-Acetyl-L-serine. L-Serine + Acetyl-CoA <=> O-Acetyl-L-serine + CoA (R00586, EC 2.3.1.30). Catalysed by serine O-acetyltransferase: cysE (E3E12_07380).
2) O-Acetyl-L-serine + Hydrogen sulfide => L-Cysteine. O-Acetyl-L-serine + Hydrogen sulfide <=> L-Cysteine + Acetate (R00897, EC 2.5.1.47). Catalysed by cysteine synthase: cysK (E3E12_03590).

Further reactions:
* 3'-Phosphoadenylyl sulfate => Adenylyl sulfate. 3'-Phosphoadenylyl sulfate + H2O <=> Adenylyl sulfate + Orthophosphate (R00508, EC 3.1.3.7). Catalysed by 3'(2'), 5'-bisphosphate nucleotidase: E3E12_01530.

Compounds on the reference map, across all species:
Acetate; Succinate; 3'-Phosphoadenylyl sulfate; Adenosine 3',5'-bisphosphate; Sulfate; L-Serine; L-Methionine; Acetaldehyde; Sulfur; Sulfite; L-Cysteine; L-Homocysteine; Adenylyl sulfate; Taurine; L-Homoserine; Hydrogen sulfide; Thiosulfate; Methanethiol; Acrylic acid; Dimethyl sulfide; Propenoyl-CoA; O-Acetyl-L-serine; 3-Hydroxypropanoate; O-Succinyl-L-homoserine; 4-Methylthio-2-oxobutanoic acid; Trithionate; Tetrathionate; S-Methyl-L-methionine; 2-(Methylthio)ethanesulfonate; S,S-Dimethyl-beta-propiothetin; 3-(Methylthio)propanoate; Dimethyl sulfone; Dimethyl sulfoxide; Methanesulfonic acid; Alkanesulfonate; S-Sulfanylglutathione; Polysulfide; 3-(Methylthio)propanoyl-CoA; 3-(Methylthio)acryloyl-CoA; (2R)-2-Hydroxy-4-(methylsulfanyl)butanoate; (2R)-4-(Dimethylsulfaniumyl)-2-hydroxybutanoate; Protein-trisulfide; 3-Aminopropyl(dimethyl)sulfanium; 3-Dimethylsulfoniopropionaldehyde

Modules complete in this genome:
* Cysteine biosynthesis, serine => cysteine (M00021)

Related pathways:
* Glycine, serine and threonine metabolism; Cysteine and methionine metabolism; Propanoate metabolism; Methane metabolism; Other carbon fixation pathways
